Organism: Hyperthermus butylicus DSM 5456. Proteins placed by automatic annotation (unreviewed entries).

Sub-pathway: CoA from (R)-pantothenate
Step 3 of 5: phosphopantothenoylcysteine decarboxylase (EC 4.1.1.36); phosphopantothenate--cysteine ligase (CTP) (EC 6.3.2.5). Genes: coaBC (Hbut_1435, A2BMP8)
  N-[(R)-4-phosphopantothenoyl]-L-cysteine + H(+) = (R)-4'-phosphopantetheine + CO2 [RHEA:16793]
  (R)-4'-phosphopantothenate + L-cysteine + CTP = N-[(R)-4-phosphopantothenoyl]-L-cysteine + CMP + diphosphate + H(+) [RHEA:19397]

Not placed at a step:
Member: 2-dehydropantoate 2-reductase (EC 1.1.1.169). Genes: Hbut_1524 (A2BMY5)
  (R)-pantoate + NADP(+) = 2-dehydropantoate + NADPH + H(+) [RHEA:16233]
  (R)-pantoate + NAD(+) = 2-dehydropantoate + NADH + H(+) [RHEA:61292]
Member: 4-phosphopantoate--beta-alanine ligase (EC 6.3.2.36). Genes: Hbut_0343 (A2BJQ4)
  (R)-4-phosphopantoate + beta-alanine + ATP = (R)-4'-phosphopantothenate + AMP + diphosphate + H(+) [RHEA:27930]
Member: pantoate kinase (EC 2.7.1.169). Genes: Hbut_1428 (A2BMP1)
  (R)-pantoate + ATP = (R)-4-phosphopantoate + ADP + H(+) [RHEA:28246]

Pathway: coenzyme A biosynthesis (cofactor biosynthesis) in Hyperthermus butylicus DSM 5456.
